Organism: Qipengyuania soli. Proteins placed by automatic annotation (unreviewed entries).

Sub-pathway: L-tryptophan from chorismate
Step 1 of 5: anthranilate synthase (EC 4.1.3.27). Genes: trpE (IRL76_05960, A0A7S8F6J4)
  chorismate + L-glutamine = anthranilate + pyruvate + L-glutamate + H(+) [RHEA:21732]
Step 2 of 5: anthranilate phosphoribosyltransferase (EC 2.4.2.18). Genes: trpD (IRL76_05980, A0A7S8F6I7)
  N-(5-phospho-beta-D-ribosyl)anthranilate + diphosphate = 5-phospho-alpha-D-ribose 1-diphosphate + anthranilate [RHEA:11768]
Step 3 of 5: phosphoribosylanthranilate isomerase (EC 5.3.1.24). Genes: trpF (IRL76_07100, A0A7S8IVT1)
  N-(5-phospho-beta-D-ribosyl)anthranilate = 1-(2-carboxyphenylamino)-1-deoxy-D-ribulose 5-phosphate [RHEA:21540]
Step 4 of 5: indole-3-glycerol-phosphate synthase (EC 4.1.1.48). Genes: trpC (IRL76_05985, A0A7S8F6T9)
  1-(2-carboxyphenylamino)-1-deoxy-D-ribulose 5-phosphate + H(+) = (1S,2R)-1-C-(indol-3-yl)glycerol 3-phosphate + CO2 + H2O [RHEA:23476]
Step 5 of 5: tryptophan synthase (EC 4.2.1.20). Genes: trpA (IRL76_07115, A0A7S8F4G1), trpB (IRL76_07110, A0A7S8IVK1)
  (1S,2R)-1-C-(indol-3-yl)glycerol 3-phosphate + L-serine = D-glyceraldehyde 3-phosphate + L-tryptophan + H2O [RHEA:10532]

Pathway: L-tryptophan biosynthesis (amino-acid biosynthesis) in Qipengyuania soli.
